Organism: Deefgea piscis D17, genome GCF_013284055.1 (Betaproteobacteria); 2 of 2 orthologous groups of one pathway present.

- AceA, Isocitrate lyase (COG2224; EC 4.1.3.1): HQN60_RS03530 (WP_173532381.1, 426 aa)
  D-threo-isocitrate = glyoxylate + succinate
- AceB, Malate synthase (COG2225; EC 2.3.3.9): HQN60_RS03535 (WP_217390221.1, 523 aa)
  glyoxylate + acetyl-CoA + H2O = (S)-malate + CoA + H(+)

Pathway or system: TCA cycle, glyoxylate bypass.
